One subsystem of AGORA2 Paeniclostridium sordellii MGYG HGUT 00157, a genome-scale metabolic model of Paeniclostridium sordellii MGYG HGUT 00157, version 2.01: 9 reactions and 10 genes.
Reactions are grouped by the subsystem they have in other AGORA2 strains.

reaction | equation | compartment | EC | gene rule | PMID
NAD Kinase | ATP + NAD+ => ADP + H+ + NADP+ | cytoplasm | 2.7.1.23 | Paeniclostridium_sordellii_MGYG_HGUT_00157__.RAST.CDS.1304 | -
NAD kinase (dTTP) | dTTP + NAD+ => dTDP + H+ + NADP+ | cytoplasm | 2.7.1.23 | Paeniclostridium_sordellii_MGYG_HGUT_00157__.RAST.CDS.1304 | -
Purine-Nucleoside Phosphorylase | phosphate + N-Ribosylnicotinamide <=> H+ + Nicotinamide + alpha-D-Ribose 1-phosphate | cytoplasm | 2.4.2.-, 2.4.2.1 | Paeniclostridium_sordellii_MGYG_HGUT_00157__.RAST.CDS.2035 or Paeniclostridium_sordellii_MGYG_HGUT_00157__.RAST.CDS.10 or Paeniclostridium_sordellii_MGYG_HGUT_00157__.RAST.CDS.2716 or Paeniclostridium_sordellii_MGYG_HGUT_00157__.RAST.CDS.314 | -
nicotinamidase | H2O + Nicotinamide => Nicotinate + Ammonium | cytoplasm | 3.5.1.19 | Paeniclostridium_sordellii_MGYG_HGUT_00157__.RAST.CDS.2679 | -
NAPRTase | H+ + Nicotinate + 5-Phospho-alpha-D-ribose 1-diphosphate => Nicotinate D-ribonucleotide + Diphosphate | cytoplasm | 2.4.2.11 | Paeniclostridium_sordellii_MGYG_HGUT_00157__.RAST.CDS.1032 | -
Nicotinate-Nucleotide Adenylyltransferase | ATP + H+ + Nicotinate D-ribonucleotide => Deamino-NAD+ + Diphosphate | cytoplasm | 2.7.7.1, 2.7.7.18 | Paeniclostridium_sordellii_MGYG_HGUT_00157__.RAST.CDS.781 | -
NAD synthase (nh3) | ATP + Deamino-NAD+ + Ammonium => AMP + H+ + NAD+ + Diphosphate | cytoplasm | 6.3.1.5, 6.3.5.1 | Paeniclostridium_sordellii_MGYG_HGUT_00157__.RAST.CDS.557 | -
Nicotinate-nucleotide dimethylbenzimidazole phosphoribosyltransferase | 5,6-Dimethylbenzimidazole + Nicotinate D-ribonucleotide => N1-(5-Phospho-alpha-D-ribosyl)-5,6-dimethylbenzimidazole + H+ + Nicotinate | cytoplasm | 2.4.2.21 | Paeniclostridium_sordellii_MGYG_HGUT_00157__.RAST.CDS.1652 | -
nucleotide phosphatase | H+ + Nicotinate + alpha-D-Ribose 1-phosphate <=> Nicotinate D-ribonucleoside + phosphate | cytoplasm | 2.4.2.1 | Paeniclostridium_sordellii_MGYG_HGUT_00157__.RAST.CDS.2035 or Paeniclostridium_sordellii_MGYG_HGUT_00157__.RAST.CDS.2716 or Paeniclostridium_sordellii_MGYG_HGUT_00157__.RAST.CDS.10 or Paeniclostridium_sordellii_MGYG_HGUT_00157__.RAST.CDS.314 | -

Subsystem: NAD metabolism